2020506.3 (emmamglass/ProbioticsAndWomensHealth), a genome-scale metabolic model of Tetzosporium hominis: subsystems with one or two reactions
The model file names no subsystems; reactions are grouped by the subsystem or pathway that their identifiers have in BiGG, VMH, KEGG or MetaCyc, so a group may be only a fragment of its pathway.
Identifiers like fae:FAES_3573 are KEGG genes, often of other species, which seem to stand in for this genome's matching genes.

Arachidonic acid metabolism
- 2 GSH + 15(S)-HPETE -> Oxidized glutathione + 15(S)-HETE + H2O in the cytosol. Glutathione: 15-HPETE oxidoreductase (EC 1.11.1.9), encoded by fae:FAES_3573 or hyp:A0257_08450 or panc:E2636_18095.
- 5(S)-HPETE + 2 GSH -> 5-HETE + H2O + Oxidized glutathione in the cytosol. Glutathione: 5-HPETE oxidoreductase (EC 1.11.1.9), encoded by fae:FAES_3573 or hyp:A0257_08450 or panc:E2636_18095.

Biosynthesis of unsaturated fatty acids
- 3-Oxostearoyl-CoA + NADPH + H+ <-> 3-Hydroxystearoyl-CoA + NADP in the cytosol. rxn07573 (EC 1.1.1.-), encoded by dwd:DSCW_59060 or hli:HLI_08655 or tte:TTE1472 or lgy:T479_04885 or lyg:C1N55_10860 or psyo:PB01_06980 or rsm:CMR15_mp10276 or dwd:DSCW_59070 or spoa:EQM13_17665 or pmat:BBI11_05015 or pih:UB51_19020 or mfun:GXM21_03100.

molybdenum cofactor biosynthesis
- Molybdopterin + ATP <-> 5'-O-{[({[(5aR,8R,9aR)-2-amino-4-oxo-6-sulfanyl-7-sulfido-3,5,5a,8,9a,10-hexahydro-4H-pyrano[3,2-g]pteridin-8-yl]methoxy}phosphinato)oxy]phosphinato}adenosine + PPi in the cytosol. ATP:molybdopterin adenylyltransferase (EC 2.7.7.75), encoded by rpne:NCTC8284_03738.
- Molybdate + H+ + 5'-O-{[({[(5aR,8R,9aR)-2-amino-4-oxo-6-sulfanyl-7-sulfido-3,5,5a,8,9a,10-hexahydro-4H-pyrano[3,2-g]pteridin-8-yl]methoxy}phosphinato)oxy]phosphinato}adenosine <-> Mo-molybdopterin + H2O + AMP in the cytosol. Adenylyl-Molybdopterin:Molybdate Molybdate Transferase (Amp-Forming) (EC 2.10.1.1), encoded by aai:AARI_04680 or iva:Isova_2221.

Butirosin and neomycin biosynthesis
- NADPH + FMN + H+ <-> NADP + FMNH2 in the cytosol. FMN reductase (EC 1.5.1.-, 1.5.1.29, 1.5.1.38), encoded by lao:AOX59_16365 or pmat:BBI11_03105.
- NAD + FMNH2 <-> NADH + FMN + H+ in the cytosol. FMNH2:NAD+ oxidoreductase (EC 1.5.1.-, 1.5.1.29, 1.5.1.39), encoded by lje:BUE77_07795.

N-Glycan biosynthesis
- GDP-mannose + Dolichyl phosphate + H+ <-> Dolichyl phosphate D-mannose + GDP in the cytosol. GDPmannose:dolichyl-phosphate O-beta-D-mannosyltransferase (EC 2.4.1.83), encoded by mvc:MSVAZ_1562 or mjh:JH146_0051 or fnu:FN1094.

Aminoacyl-tRNA biosynthesis
- Glu-tRNA(Gln) + H2O + ATP + L-Glutamine <-> Gln-tRNA(Gln) + ADP + Phosphate + L-Glutamate + H+ in the cytosol. Glu-Trna(Gln):L-Glutamine Amido-Ligase(Adp-Forming) (EC 6.3.5.7), encoded by psyh:D0S48_16305 or psyh:D0S48_16315 or pnp:IJ22_32480 or psyh:D0S48_16310.
- Asn-tRNA(Asn) + ADP + Phosphate + L-Glutamate + 2 H+ <-> Asp-tRNA(Asn) + H2O + ATP + L-Glutamine in the cytosol. Asp-tRNA(Asn):L-glutamine amido-ligase (ADP-forming) (EC 6.3.5.6), encoded by psyh:D0S48_16305 or psyh:D0S48_16315 or pnp:IJ22_32480 or psyh:D0S48_16310.

pyruvate fermentation to acetate and lactate I
- NAD + CoA + Pyruvate <-> NADH + CO2 + Acetyl-CoA in the cytosol. Pyruvate Dehydrogenase (EC 1.2.1.-, 1.2.1.M10, 1.2.4.1), encoded by paek:D3873_04140 or vmo:VMUT_1161 or psyh:D0S48_06270 or opr:Ocepr_1753 or paek:D3873_06370 or ppla:BBI15_10750 or blr:BRLA_c019060 or bli:BL01503 or psyo:PB01_05505 or psyh:D0S48_06285.

superpathway of (Kdo)2-lipid A biosynthesis
- D-Ribulose5-phosphate <-> D-Arabinose5-phosphate in the cytosol. D-Arabinose-5-Phosphate Aldose-Ketose-Isomerase (EC 5.3.1.13), encoded by tcm:HL41_09135.

cyanate degradation
- H+ + H2CO3 <-> H2O + CO2 in the cytosol. Carbonic acid hydro-lyase (EC 4.2.1.1), encoded by paek:D3873_10470 or alg:AQULUS_11450.

Styrene degradation
- 3-Vinylcatechol + O2 -> 2-Hydroxy-6-oxoocta-2,4,7-trienoate + H+ in the cytosol. rxn03704 (EC 1.13.11.2), encoded by vil:CFK37_00160 or baco:OXB_0861 or bli:BL03021.
- Acrylamide + H2O -> Acrylate + NH3 in the cytosol. Acrylamidase (EC 3.5.1.4), encoded by panc:E2636_13800 or pjd:Pjdr2_0528 or lagg:B0E33_10030.

superpathway of seleno-compound metabolism
- O-Acetyl-L-serine + Selenide <-> Selenocysteine + Acetate in the cytosol. O3-Acetyl-L-serine acetate-lyase (adding hydrogen sulfide) (EC 2.5.1.47), encoded by acel:acsn021_34500 or psyh:D0S48_11900 or toc:Toce_0711 or csr:Cspa_c17650 or paek:D3873_00950 or pfla:Pflav_073950.

superpathway of cytosolic glycolysis (plants), pyruvate dehydrogenase and TCA cycle
- NAD + CoA + 2-Oxoglutarate <-> NADH + CO2 + Succinyl-CoA in the cytosol. 2-Oxoglutarate dehydrogenase complex (EC 1.2.1.M9, 1.2.4.2, 1.8.1.4), encoded by psyh:D0S48_06270 or opr:Ocepr_1753 or paek:D3873_06370 or ppla:BBI15_10750 or blr:BRLA_c019060 or psyh:D0S48_02935 or bli:BL01503 or psyh:D0S48_02940.

Penicillin and cephalosporin biosynthesis
- Penam + H2O <-> 6-Aminopenicillanate + Carboxylic acid in the cytosol. Penicillin amidohydrolase (EC 3.5.1.11), encoded by psyh:D0S48_15015 or psuu:Psuf_084930.
- H2O + 3 ATP + L-Cysteine + L-Valine + L-2-Aminoadipate -> ACV + 3 PPi + 3 AMP + 6 H+ in the cytosol. N-(5-Amino-5-Carboxypentanoyl)-L-Cysteinyl-D-Valine Synthase (EC 6.3.2.26), encoded by sclf:BB341_07790.

enterobacterial common antigen biosynthesis
- UDP-N-acetylglucosamine + Undecaprenylphosphate <-> Undecaprenyl diphospho N-acetyl-glucosamine + UMP in the cytosol. Udp-N-Acetyl-D-Glucosamine:Undecaprenyl-Phosphate N-Acetyl-D-Glucosamine Phosphotransferase (EC 2.7.8.33), encoded by paek:D3873_03230.

Ether lipid metabolism
- Plasmenylethanolamine + H2O <-> 2-Acyl-1-(1-alkenyl)-sn-glycero-3-phosphate + H+ + Aminoethanol in the cytosol. R07385 (EC 3.1.4.4), encoded by fsi:Flexsi_0525 or daf:Desaf_0860 or mej:Q7A_425 or tee:Tel_01060.

Ethylbenzene degradation
- Benzoyl acetyl-CoA + CoA <-> Benzoyl-CoA + Acetyl-CoA in the cytosol. R05506 (EC 2.3.1.-, 2.3.1.16), encoded by bsu:BSU32830 or paek:D3873_09275.

glycerol degradation V
- Glycerone + Phosphoenolpyruvate -> Pyruvate + Glycerone-phosphate in the cytosol. Phosphoenolpyruvate:glycerone phosphotransferase (EC 2.7.1.121), encoded by mmed:Mame_02107 or yep:YE105_C0553.

Phenylpropanoid biosynthesis
- 5-Hydroxyferuloyl-CoA + S-Adenosyl-L-methionine <-> Sinapoyl-CoA + S-Adenosyl-homocysteine + H+ in the cytosol. S-Adenosyl-L-Methionine:Caffeoyl-Coa 3-O-Methyltransferase (EC 2.1.1.104), encoded by bce:BC4378.
- beta-D-Glucosyl-2-coumarinate + H2O <-> 2-Coumarinate + beta-D-Glucose in the cytosol. Beta-D-Glucosyl-2-Coumarinate Glucohydrolase (EC 3.2.1.21), encoded by now:GBF35_11770 or lxy:O159_27230.

Naphthalene degradation
- (2-Naphthyl)methanol + NAD <-> 2-Naphthaldehyde + NADH + H+ in the cytosol. Alcohol:Nad+ Oxidoreductase (EC 1.1.1.1), encoded by aft:BBF96_12560 or bpf:BpOF4_07580 or psyh:D0S48_16985 or sang:SAIN_0081.
- 1-Naphthalenemethanol + NAD <-> 1-Naphthaldehyde + NADH + H+ in the cytosol. 1-Hydroxymethylnaphthalene:Nad+ Oxidoreductase (EC 1.1.1.1), encoded by aft:BBF96_12560 or bpf:BpOF4_07580 or psyh:D0S48_16985 or sang:SAIN_0081.

beta-alanine biosynthesis II
- ATP + CoA + Propionate -> PPi + AMP + H+ + Propionyl-CoA in the cytosol. Propionate--Coa Ligase (EC 6.2.1.1, 6.2.1.17), encoded by panc:E2636_14720 or psyh:D0S48_19515.

Carbon fixation in photosynthetic organisms
- D-fructose-6-phosphate + Glyceraldehyde3-phosphate <-> D-Xylulose5-phosphate + D-Erythrose4-phosphate in the cytosol. Transketolase, Putative (EC 2.2.1.1), encoded by spn:SP_2030 or psyh:D0S48_04030.
- D-Erythrose4-phosphate + Glycerone-phosphate <-> Sedoheptulose 1,7-bisphosphate in the cytosol. Sedoheptulose 1,7-Bisphosphate D-Glyceraldehyde-3-Phosphate-Lyase (EC 4.1.2.-, 4.1.2.13), encoded by panc:E2636_13565.

Lipoic acid metabolism
- (R)-Lipoic acid + ATP -> PPi + Lipoyl-AMP in the cytosol. ATP:lipoate adenylyltransferase (EC 2.7.7.63), encoded by plh:VT85_09320 or sth:STH1918 or psyh:D0S48_17610.
- Lipoyl-AMP + Apoprotein <-> Protein N6-(lipoyl)lysine + AMP + 2 H+ in the cytosol. rxn07585 (EC 2.7.7.63), encoded by plh:VT85_09320 or sth:STH1918 or psyh:D0S48_17610.

lactose degradation II
- 3-Ketolactose + H2O <-> 3-Keto-beta-D-galactose + beta-D-Glucose in the cytosol. 3-Ketolactose Hydrolase (EC 3.2.1.23), encoded by kpnk:BN49_2708.

Steroid biosynthesis
- 2 Farnesyldiphosphate -> PPi + H+ + Presqualene diphosphate in the cytosol. Farnesyl-diphosphate:farnesyl-diphosphate farnesyltransferase (EC 2.5.1.-, 2.5.1.103, 2.5.1.21), encoded by siv:SSIL_2638.
- Presqualene diphosphate + NADPH -> Supraene + NADP + PPi in the cytosol. SQS (EC 1.3.1.96, 2.5.1.21), encoded by siv:SSIL_2638.

superpathway of ergosterol biosynthesis I
- NADPH + 2 Farnesyldiphosphate -> NADP + 2 PPi + H+ + Supraene in the cytosol. Farnesyl-diphosphate farnesyltransferase (EC 2.5.1.21), encoded by siv:SSIL_2638.

unsaturated, even numbered fatty acid beta-oxidation
- 3-Hydroxybutanoyl-CoA <-> H2O + Crotonyl-CoA in the cytosol. Atech2 (EC 4.2.1.119, 4.2.1.17, 4.2.1.55), encoded by dex:HWD60_13890.

Steroid degradation
- 3-HSA + O2 + FMNH2 -> 3,4-Dihydroxy-9,10-secoandrosta-1,3,5(10)-triene-9,17-dione + H2O + FMN in the cytosol. 3-Hydroxy-9,10-Secoandrosta-1,3,5(10)-Triene-9,17-Dione,Fmnh2:Oxygen Oxidoreductase (EC 1.14.14.12), encoded by sch:Sphch_3246.

Retinol metabolism
- Retinol + NAD <-> Retinal + NADH + H+ in the cytosol. Retinol Dehydrogenase (EC 1.1.1.1, 1.1.1.105), encoded by psyh:D0S48_16985.

Isoflavonoid biosynthesis
- Vestitone + NADP <-> 2'-Hydroformononetin + NADPH + 2 H+ in the cytosol. 2',7-dihydroxy-4',5'-methylenedioxyisoflavone reductase (EC 1.3.1.45), encoded by dpd:Deipe_2667.

Biosynthesis of ansamycins
- Aminofructose 6-phosphate + ribose-5-phosphate <-> Iminoerythrose 4-phosphate + Sedoheptulose7-phosphate in the cytosol. 1-deoxy-1-imino-D-erythrose 4-phosphate synthase (EC 2.2.1.1), encoded by spn:SP_2030 or psyh:D0S48_04030.

Phosphonate and phosphinate metabolism
- Demethylphosphinothricin + Acetyl-CoA <-> N-Adpt + CoA + H+ in the cytosol. acetyl-CoA:demethylphosphinothricin N-acetyltransferase (EC 2.3.1.-, 2.3.1.183), encoded by sast:CD934_19325 or mmw:Mmwyl1_0488.

Carotenoid biosynthesis
- 7,9,7',9'-Tetra-cis-lycopene <-> Lycopene in the cytosol. 7,9,7',9'-tetracis-lycopene cis-trans-isomerase (EC 5.2.1.-, 5.2.1.13), encoded by minf:MESINF_1476.

acetyl-CoA fermentation to butanoate II
- 3-Hydroxybutanoyl-CoA + NADP <-> NADPH + H+ + Acetoacetyl-CoA in the cytosol. (S)-3-Hydroxybutanoyl-CoA:NADP+ oxidoreductase (EC 1.1.1.157, 1.1.1.36), encoded by paek:D3873_02530 or psyh:D0S48_07640.

Biosynthesis of type II polyketide products
- (S)-Hemiketal -> (S)-4-(3'-acetyl-5'-hydroxy-4'-oxo-1',4'-dihydronapthalen-2'-yl)-3-hydroxybutanoate in the cytosol. R09307, encoded by panc:E2636_01580.
- (S)-Hemiketal -> (S)-DNPA + H2O in the cytosol. R09308 (EC 4.2.1.-), encoded by panc:E2636_01580.

Tropane, piperidine and pyridine alkaloid biosynthesis
- delta1-Piperideine-6-L-carboxylate + H2O + H+ <-> 2-Aminoadipate 6-semialdehyde in the cytosol. (S)-2-Amino-6-Oxohexanoate Hydro-Lyase (Spontaneous) (EC 1.4.1.18), encoded by psyh:D0S48_09755.
- H2O + NAD + L-Lysine <-> Allysine + NADH + NH3 + H+ in the cytosol. L-Lysine:NAD+ 6-oxidoreductase (deaminating) (EC 1.4.1.18), encoded by psyh:D0S48_09755.

citrate lyase activation
- ATP + Dephospho-CoA <-> 2'-(5''-triphosphoribosyl)-3'-dephospho-CoA + Adenine in the cytosol. Atp:3'-Dephospho-Coa 5-Triphosphoribosyltransferase (EC 2.4.2.52, 2.7.8.25), encoded by auh:AWM75_07060.

Glycosphingolipid biosynthesis - ganglio series
- GM2 + H2O <-> N-Acetyl-beta-D-galactosamine + GM3 in the cytosol. N-Acetyl-D-galactosaminyl-(N-acetylneuraminyl)-D-galactosyl-D- glucosylceramide N-acetylhexosaminohydrolase (EC 3.2.1.52), encoded by sor:SOR_1642.

base-degraded thiamine salvage
- NH3 + Toxopyrimidine -> (4-amino-2-methylpyrimidin-5-yl)methanaminium + H2O + H+ in the cytosol. 4-amino-5-aminomethyl-2-methylpyrimidine aminohydrolase (EC 3.5.99.2), encoded by jeo:JMA_10710.

Caprolactam degradation
- 2-Oxepanone + H2O -> 6-Hydroxyhexanoate + H+ in the cytosol. epsilon-Caprolactone lactonohydrolase (EC 3.1.1.-, 3.1.1.17), encoded by lmoi:VV02_16325.

ribose phosphorylation
- Ribose <-> beta-D-Ribofuranose in the cytosol. D-Ribose Pyranase (EC 5.-.-.-, 5.4.99.-, 5.4.99.62), encoded by lyz:DCE79_06530.

D-Arginine and D-ornithine metabolism
- D-Arginine + 2-Oxo acid <-> 2-Oxo-5-guanidinopentanoate + D-Amino acid in the cytosol. D-Arginine:2-oxoglutarate aminotransferase (EC 2.6.1.21), encoded by psyh:D0S48_19360.
- D-Ornithine + 2-Oxo acid <-> 2-Oxo-5-aminovalerate + D-Amino acid in the cytosol. D-Ornithine:2-oxoglutarate aminotransferase (EC 2.6.1.21), encoded by psyh:D0S48_19360.

sulfide oxidation III (persulfide dioxygenase)
- S-Sulfanylglutathione + H2O + O2 -> GSH + H+ + Sulfite in the cytosol. S-sulfanylglutathione:oxygen oxidoreductase (EC 1.13.11.18), encoded by btei:WS51_10045.

L-lysine degradation XI (mammalian)
- NAD(P)+ + H2O + Allysine <-> NADH-P-OR-NOP + 2 H+ + L-2-Aminoadipate in the cytosol. L-Alpha-Aminoadipate Delta-Semialdehyde:Nad+ Oxidoreductase (EC 1.2.1.31), no gene assigned.

nitrate reduction V (assimilatory)
- 4 H+ + Nitrite + 3 NADH-P-OR-NOP <-> 2 H2O + NH3 + 3 NAD(P)+ in the cytosol. Nitrite reductase (NAD(P)H) (EC 1.7.1.4), no gene assigned.

nitrate reduction I (denitrification)
- Nitrite [extracellular] + Nitrate [extracellular] <-> Nitrite [cytosol] + Nitrate [cytosol]. nitrate transport in via nitrite antiport, no gene assigned.

capsaicin biosynthesis
- 9 NADPH + 8 H+ + Isobutyryl-CoA + 2 Malonyl-acyl-carrierprotein- <-> (E)-8-methyl-6-nonenoate + 5 H2O + 9 NADP + CoA + 2 ACP in the cytosol. rxn41088_c, no gene assigned.
- 3 H2O + H+ + Isobutyryl-CoA + 2 Malonyl-acyl-carrierprotein- <-> 4 O2 + CoA + 2 ACP + (E)-8-methyl-6-nonenoate in the cytosol. RXN-8926, no gene assigned.

L-lysine biosynthesis I
- Pyruvate + L-Aspartate4-semialdehyde -> Dihydrodipicolinate + 2 H2O + H+ in the cytosol. L-Aspartate-4-Semialdehyde Hydro-Lyase (Adding Pyruvate And Cyclizing) (EC 4.2.1.52), no gene assigned.

poly(ribitol phosphate) wall teichoic acid biosynthesis I (B. subtilis)
- Undecaprenyl diphospho N-acetyl-glucosamine + UDP-N-acetyl-D-mannosamine <-> N-Acetyl-beta-D-mannosaminyl-1,4-N-acetyl-D- glucosaminyldiphosphoundecaprenol + UDP in the cytosol. Udp-N-Acetyl-D-Mannosamine:N-Acetyl-Beta-D-Glucosaminyldiphosphoundecaprenol Beta-1,4-N-Acetylmannosaminyltransferase (EC 2.4.1.187), no gene assigned.

iron reduction and absorption
- 2 Fe2+ [extracellular] <-> 2 Fe2+ [cytosol]. RXN-9458.ce, no gene assigned.

rubber biosynthesis
- Isopentenyldiphosphate + Farnesyldiphosphate -> trans,trans,cis-Geranylgeranyl diphosphate + PPi + H+ in the cytosol. Farnesyl Diphosphate:Isopentenyl Diphosphate Farnesyl Cistransferase (EC 2.5.1.-), no gene assigned.

oleoresin monoterpene volatiles biosynthesis
- Geranyldiphosphate -> PPi + H+ + (-)-beta-Phellandrene in the cytosol. (-)-Beta-Phellandrene Synthase (EC 4.2.3.52), no gene assigned.

nitrite-dependent anaerobic methane oxidation
- 2 NO <-> O2 + N2 in the cytosol. R09996, no gene assigned.

archaetidylserine and archaetidylethanolamine biosynthesis
- 16 Oxidized-ferredoxins + (2S)-2,3-bis{[(3R,7R,11R)-3,7,11,15-tetramethylhexadecyl]oxy}propyl phosphate <-> 2,3-Bis-O-(geranylgeranyl)glycerol 1-phosphate + 16 Reduced-ferredoxins + 16 H+ in the cytosol. rxn45744_c, no gene assigned.
- 8 NAD(P)+ + (2S)-2,3-bis{[(3R,7R,11R)-3,7,11,15-tetramethylhexadecyl]oxy}propyl phosphate <-> 8 H+ + 2,3-Bis-O-(geranylgeranyl)glycerol 1-phosphate + 8 NADH-P-OR-NOP in the cytosol. rxn46348_c (EC 1.3.1.101), no gene assigned.

hydrogen production I
- NAD + 2 H2 + 2 Oxidized-ferredoxins <-> NADH + 3 H+ + 2 Reduced-ferredoxins in the cytosol. bifurcating [FeFe] hydrogenase (EC 1.12.1.4), no gene assigned.

1,3-propanediol biosynthesis (engineered)
- D-Glucose [extracellular] + H+ [extracellular] <-> D-Glucose [cytosol] + H+ [cytosol]. D-glucose transport in via proton symport, no gene assigned.